chlorogenic acid biosynthesis I

Organism: Zea mays
Source: CornCyc table of 20230103 (computationally predicted pathway/genome database)

Identifier: PWY-6039
Pathway class: Cinnamate Biosynthesis
Linked pathways: (E)-4-coumaroyl-CoA -> phenylpropanoid biosynthesis, initial reactions
Evidence in the reference record: computational

Summary (from the reference record of this pathway):
Chlorogenic acids (CGAs) are a group of soluble phenolic compounds that are produced by a variety of plants, including Coffea canephora (robusta coffee). CGAs include esters formed between certain hydroxycinnamic acids and quinate or its derivative shikimate. The most common CGA compound is 5-caffeoylquinate (5-CQA) [PMID 17333503]. Other main groups of CGAs identified in green coffee beans include other CQA isomers, as well as dicaffeoylquinic and feruloylquinic acid isomers [PMID 12861362]. CGAs fulfil various physiological roles in plants. For example, they are known to be involved in the protection of plants from abiotic stresses such as UV damage and in increased resistance to bacterial infections [PMID 15107863]. Biosynthesis of 5-CQA can be catalyzed by the cytochrome P450 enzyme, CYP98A36. However, that enzyme can only hydroxylate the chlorogenic acid precursor 4-coumaroyl quinate. Another enzyme, CYP98A35, is able to metabolize both 4-coumaroyl quinate and 4-coumaroylshikimate with the same efficiency. CGA biosynthesis and accumulation occurred mainly in the shoot tip and in the phloem of the vascular bundles. The biosynthetic activity of chlorogenic acids was clearly reduced in ripening and ripe seeds, especially in Coffea canephora [PMID 18069248]. An alternate pathway for CGA biosynthesis is described in chlorogenic acid biosynthesis II.

Reactions in order:
1. L-quinate + (E)-4-coumaroyl-CoA => trans-5-O-(4-coumaroyl)-D-quinate + coenzyme A (EC 2.3.1.133; RXN-2601)
   enzyme: hydroxycinnamoyl-CoA quinate hydroxycinnamoyltransferase, encoded by Zm00001eb180060
2. shikimate + (E)-4-coumaroyl-CoA => 4-coumaroylshikimate + coenzyme A (EC 2.3.1.133; 2.3.1.133-RXN)
   enzyme: shikimate O-hydroxycinnamoyltransferase, encoded by Zm00001eb038890, Zm00001eb078220, Zm00001eb098190, Zm00001eb124150, Zm00001eb124170, Zm00001eb124190, Zm00001eb125070, Zm00001eb125080, Zm00001eb134960, Zm00001eb186310, Zm00001eb246860, Zm00001eb268400, Zm00001eb374550
3. 4-coumaroylshikimate + NADPH + dioxygen + H+ => 5-O-caffeoylshikimate + NADP+ + H2O (EC 1.14.13.36; RXN-2581)
   enzyme: p-coumaroyl ester 3'-hydroxylase, encoded by Zm00001eb001420, Zm00001eb048540, Zm00001eb094980, Zm00001eb124660, Zm00001eb150550, Zm00001eb291460
4. 5-O-caffeoylshikimate + coenzyme A => (E)-caffeoyl-CoA + shikimate (EC 2.3.1; RXN-2621)
   enzyme: caffeoyl-CoA:shikimate O-(hydroxycinnamoyl)transferase, encoded by Zm00001eb147650, Zm00001eb174070, Zm00001eb260630, Zm00001eb313190, Zm00001eb347850, Zm00001eb367240
5. H+ + trans-5-O-(4-coumaroyl)-D-quinate + dioxygen + NADPH => chlorogenate + H2O + NADP+ (EC 1.14.13.36; 1.14.13.36-RXN)
   enzyme: trans-5-O-(4-coumaroyl)-D-quinate,NADPH:oxygen oxidoreductase (3-hydroxylating), encoded by Zm00001eb001420, Zm00001eb048540, Zm00001eb094980, Zm00001eb124660, Zm00001eb150550, Zm00001eb291460
   follows step 1
6. chlorogenate + coenzyme A <=> (E)-caffeoyl-CoA + L-quinate (EC 2.3.1; RXN-2622)
   no enzyme is linked to this step in the database
7. S-adenosyl-L-methionine + (E)-caffeoyl-CoA => H+ + feruloyl-CoA + S-adenosyl-L-homocysteine (EC 2.1.1.104; CAFFEOYL-COA-O-METHYLTRANSFERASE-RXN)
   enzyme: caffeoyl-CoA O-methyltransferase, encoded by Zm00001eb101680, Zm00001eb199470, Zm00001eb199490, Zm00001eb263020, Zm00001eb271480, Zm00001eb416160
   follows step 4

Genes (32): Zm00001eb180060, Zm00001eb038890, Zm00001eb078220, Zm00001eb098190, Zm00001eb124150, Zm00001eb124170, Zm00001eb124190, Zm00001eb125070, Zm00001eb125080, Zm00001eb134960, Zm00001eb186310, Zm00001eb246860, Zm00001eb268400, Zm00001eb374550, Zm00001eb001420, Zm00001eb048540, Zm00001eb094980, Zm00001eb124660, Zm00001eb150550, Zm00001eb291460, Zm00001eb147650, Zm00001eb174070, Zm00001eb260630, Zm00001eb313190, Zm00001eb347850, Zm00001eb367240, Zm00001eb101680, Zm00001eb199470, Zm00001eb199490, Zm00001eb263020, Zm00001eb271480, Zm00001eb416160
